Path2Models BMID000000141105: One carbon pool by folate
Organism: Trichophyton verrucosum (strain HKI 0517)
22 reactions and 12 genes.
The model assigns no subsystems; reactions are grouped by the KEGG pathway of their KEGG reaction, so a group may be only a fragment of its pathway. Arrows are two-way because the pipeline did not curate directions.

1. 5,10-Methylenetetrahydrofolate:dUMP C-methyltransferase, EC 2.1.1.45
   (6R)-5,10-methylenetetrahydrofolate + dUMP <=> dTMP + dihydrofolate(2-)  (intracellular)
   Genes: TRV_06595

2. 5,6,7,8-tetrahydrofolate:NAD+ oxidoreductase, EC 1.5.1.3
   H(+) + NADH(2-) + dihydrofolate(2-) <=> (6S)-5,6,7,8-tetrahydrofolate + NAD(+)  (intracellular)
   Genes: TRV_07071

3. 5,10-methylenetetrahydrofolate:NAD+ oxidoreductase, EC 1.5.1.15, 1.5.1.5
   (6R)-5,10-methylenetetrahydrofolate + NAD(+) <=> NADH(2-) + (6R)-5,10-methenyltetrahydrofolate  (intracellular)
   Genes: TRV_04433 or TRV_06219

4. R04326, EC 2.1.2.2
   H2O + N(1)-(5-phospho-D-ribosyl)glycinamide(1-) + (6R)-5,10-methenyltetrahydrofolate <=> 2 H(+) + N(2)-formyl-N(1)-(5-phospho-D-ribosyl)glycinamide(2-) + (6S)-5,6,7,8-tetrahydrofolate  (intracellular)
   Genes: TRV_00852

5. 10-Formyltetrahydrofolate:5'-phosphoribosylglycinamide formyltransferase, EC 2.1.2.2
   H(+) + N(2)-formyl-N(1)-(5-phospho-D-ribosyl)glycinamide(2-) + (6S)-5,6,7,8-tetrahydrofolate <=> 10-formyltetrahydrofolate(2-) + N(1)-(5-phospho-D-ribosyl)glycinamide(1-)  (intracellular)
   Genes: TRV_00852 or TRV_06219 or TRV_06662

6. 10-Formyltetrahydrofolate:5'-phosphoribosyl-5-amino-4-imidazolecarboxamide formyltransferase, EC 2.1.2.3
   10-formyltetrahydrofolate(2-) + 5-amino-1-(5-phospho-D-ribosyl)imidazole-4-carboxamide(2-) <=> 5-formamido-1-(5-phospho-D-ribosyl)imidazole-4-carboxamide(2-) + (6S)-5,6,7,8-tetrahydrofolate  (intracellular)
   Genes: TRV_06662 or TRV_00852 or TRV_06219

7. 5,10-Methylenetetrahydrofolate:glycine hydroxymethyltransferase, EC 2.1.2.1
   (6R)-5,10-methylenetetrahydrofolate + H2O + glycine <=> L-serine + (6S)-5,6,7,8-tetrahydrofolate  (intracellular)
   Genes: TRV_03260 or TRV_07265 or TRV_04948

8. S-aminomethyldihydrolipoylprotein:(6S)-tetrahydrofolate aminomethyltransferase (ammonia-forming), EC 2.1.2.10
   NH4(+) + dihydrolipoylprotein + (6R)-5,10-methylenetetrahydrofolate <=> (6S)-5,6,7,8-tetrahydrofolate + S(8)-aminomethyldihydrolipoylprotein  (intracellular)
   Genes: TRV_04948 or TRV_03260 or TRV_07265

9. 5,6,7,8-tetrahydrofolate:NADP+ oxidoreductase, EC 1.5.1.3
   H(+) + dihydrofolate(2-) + NADPH <=> NADP(+) + (6S)-5,6,7,8-tetrahydrofolate  (intracellular)
   Genes: TRV_07071

10. dihydrofolate:NADP+ oxidoreductase, EC 1.5.1.3
   H(+) + NADPH + folate <=> dihydrofolate(2-) + NADP(+)  (intracellular)
   Genes: TRV_07071

11. dihydrofolate:NAD+ oxidoreductase, EC 1.5.1.3
   H(+) + NADH(2-) + folate <=> dihydrofolate(2-) + NAD(+)  (intracellular)
   Genes: TRV_07071

12. 5-methyltetrahydrofolate:NAD+ oxidoreductase, EC 1.5.1.20
   H(+) + NADH(2-) + (6R)-5,10-methylenetetrahydrofolate <=> 5-methyltetrahydrofolate(2-) + NAD(+)  (intracellular)
   Genes: TRV_05244 or TRV_07376

13. 5-methyltetrahydrofolate:NADP+ oxidoreductase, EC 1.5.1.20, 1.7.99.5
   H(+) + (6R)-5,10-methylenetetrahydrofolate + NADPH <=> 5-methyltetrahydrofolate(2-) + NADP(+)  (intracellular)
   Genes: TRV_05244 or TRV_07376

14. 5-Methyltetrahydrofolate:L-homocysteine S-methyltransferase, EC 2.1.1.13, 2.1.1.14
   L-methionine zwitterion + (6S)-5,6,7,8-tetrahydrofolate <=> homocysteine zwitterion + 5-methyltetrahydrofolate(2-)  (intracellular)
   Genes: TRV_03577

15. 5-methyltetrahydrofolate:ferredoxin oxidoreductase, EC 1.5.7.1
   2 H(+) + 2 reduced ferredoxin + (6R)-5,10-methylenetetrahydrofolate <=> 2 oxidized ferredoxin + 5-methyltetrahydrofolate(2-)  (intracellular)
   Genes: TRV_05244 or TRV_07376

16. 5,10-methylenetetrahydrofolate:NADP+ oxidoreductase, EC 1.5.1.5
   (6R)-5,10-methylenetetrahydrofolate + NADP(+) <=> (6R)-5,10-methenyltetrahydrofolate + NADPH  (intracellular)
   Genes: TRV_06219 or TRV_04433

17. 5,10-Methenyltetrahydrofolate 5-hydrolase (decyclizing), EC 3.5.4.9, 6.3.4.3
   H2O + (6R)-5,10-methenyltetrahydrofolate <=> H(+) + 10-formyltetrahydrofolate(2-)  (intracellular)
   Genes: TRV_06219

18. Formate:tetrahydrofolate ligase (ADP-forming), EC 3.5.4.9, 6.3.4.3
   ATP + formate + (6S)-5,6,7,8-tetrahydrofolate <=> 10-formyltetrahydrofolate(2-) + ADP + phosphate  (intracellular)
   Genes: TRV_06219 or TRV_00852 or TRV_06662

19. S-Aminomethyldihydrolipoylprotein:(6S)-tetrahydrofolate aminomethyltransferase (ammonia-forming), EC 2.1.2.10
   H2O + (6R)-5,10-methenyltetrahydrofolate <=> H(+) + 5-Formyltetrahydrofolate  (intracellular)
   Genes: TRV_04948

20. 5,6,7,8-tetrahydrofolate:NADP+ oxidoreductase, EC 1.5.1.3
   2 H(+) + 2 NADPH + folate <=> 2 NADP(+) + (6S)-5,6,7,8-tetrahydrofolate  (intracellular)
   Genes: TRV_07071

21. 5,6,7,8-tetrahydrofolate:NAD+ oxidoreductase, EC 1.5.1.3
   2 H(+) + 2 NADH(2-) + folate <=> (6S)-5,6,7,8-tetrahydrofolate + 2 NAD(+)  (intracellular)
   Genes: TRV_07071

22. 5,10-Methylenetetrahydrofolate:D-alanine 2-hydroxymethyltransferase, EC 2.1.2.7
   D-alanine zwitterion + (6R)-5,10-methylenetetrahydrofolate + H2O <=> 2-methylserine zwitterion + (6S)-5,6,7,8-tetrahydrofolate  (intracellular)
   Genes: TRV_03260 or TRV_04948 or TRV_07265